# F511_29189 targets

Organism: Dorcoceras hygrometricum
Source: PlantRegMap
Method: promoter motif matches that lie in conserved elements or pass the FunTFBS conservation filter

Targets with a functional binding site (FunTFBS) (3):
F511_21735, F511_28216, F511_31772

Targets with a motif in a conserved element (33):
F511_17838, F511_38046, F511_10273, F511_14828, F511_03150, F511_05230, F511_12980, F511_28371, F511_35742, F511_38438, F511_06927, F511_06008, F511_01344, F511_27092, F511_25073, F511_03296, F511_06789, F511_21972, F511_33822, F511_01010, F511_13014, F511_22701, F511_08929, F511_35024, F511_27042,
F511_37328, F511_15641, F511_31840, F511_37569, F511_25818, F511_00451, F511_11607, F511_16217
